Organism: Ethanoligenens harbinense YUAN-3, genome GCF_000178115.2 (Clostridia); 7 of 13 orthologous groups of one pathway present.

- PanB, Ketopantoate hydroxymethyltransferase (COG0413; EC 2.1.2.11): ETHHA_RS00340 (WP_013484037.1, 277 aa)
- PanE, Ketopantoate reductase (COG1893; EC 1.1.1.169): ETHHA_RS13220 (WP_013486458.1, 317 aa)
- GadA, Aspartate 1-decarboxylase (COG0076; EC 4.1.1.11): ETHHA_RS03720 (WP_013484671.1, 465 aa)
- PanC, Pantothenate synthetase (pantoate--beta-alanine ligase, AMP-forming) (COG0414; EC 6.3.2.1): ETHHA_RS00345 (WP_013484038.1, 291 aa)
- CoaBC, Phosphopantothenoylcysteine synthetase (COG0452; EC 4.1.1.36;EC 6.3.2.5): ETHHA_RS07215 (WP_013485322.1, 181 aa), ETHHA_RS07220 (WP_013485323.1, 254 aa)
- CoaD, Phosphopantetheine adenylyltransferase (COG0669; EC 2.7.7.3): ETHHA_RS10340 (WP_013485926.1, 167 aa)
- CoaE, Dephospho-CoA kinase (COG0237; EC 2.7.1.24): ETHHA_RS13695 (WP_013486554.1, 209 aa)
Not found in this genome: PanD (COG0853), aPPS (COG1701), CoaA (COG1072), PanK (COG5146), PoK (COG1829), CAB4 (COG1019)

Pathway or system: Pantothenate/CoA biosynthesis.
